Organism: Methanococcus vannielii SB. Proteins placed by automatic annotation (unreviewed entries).

Sub-pathway: L-leucine from 3-methyl-2-oxobutanoate
Step 2 of 4: 3-isopropylmalate dehydratase (EC 4.2.1.33). Genes: leuC (Mevan_0471, A6UPF6), leuC (Mevan_0789, A6UQC3), leuD (Mevan_1141, A6URB9)
  (2R,3S)-3-isopropylmalate = (2S)-2-isopropylmalate [RHEA:32287]
Step 4 of 4: branched-chain-amino-acid transaminase (EC 2.6.1.42). Genes: ilvE (Mevan_0408, A6UP94)
  L-isoleucine + 2-oxoglutarate = (S)-3-methyl-2-oxopentanoate + L-glutamate [RHEA:24801]
  L-leucine + 2-oxoglutarate = 4-methyl-2-oxopentanoate + L-glutamate [RHEA:18321]
  L-valine + 2-oxoglutarate = 3-methyl-2-oxobutanoate + L-glutamate [RHEA:24813]
Step 4 of 4: branched-chain-amino-acid transaminase (EC 2.6.1.42). Genes: ilvE (Mevan_1137, A6URB5)
  L-valine + 2-oxoglutarate = 3-methyl-2-oxobutanoate + L-glutamate [RHEA:24813]
  L-leucine + 2-oxoglutarate = 4-methyl-2-oxopentanoate + L-glutamate [RHEA:18321]
  L-isoleucine + 2-oxoglutarate = (S)-3-methyl-2-oxopentanoate + L-glutamate [RHEA:24801]

Pathway: L-leucine biosynthesis (amino-acid biosynthesis) in Methanococcus vannielii SB.
